# Lysine biosynthesis - Ostreococcus tauri
KEGG pathway ota00300
Organism: Ostreococcus tauri (Eukaryotes > Plants > Green algae > Mamiellophyceae)
The steps and any description are KEGG's general ones. This genome's genes are matched to them by orthology.
Class: Metabolism > Amino acid metabolism

Lysine biosynthesis, DAP aminotransferase pathway, aspartate => lysine (module M00527, complete in this genome)
(1) L-Aspartate => 4-Phospho-L-aspartate. ATP + L-Aspartate <=> ADP + 4-Phospho-L-aspartate (R00480, EC 2.7.2.4). Catalysed by aspartate kinase: OT_ostta01g01450; bifunctional aspartokinase / homoserine dehydrogenase 1: OT_ostta09g03600.
(2) 4-Phospho-L-aspartate => L-Aspartate 4-semialdehyde. L-Aspartate 4-semialdehyde + Orthophosphate + NADP+ <=> 4-Phospho-L-aspartate + NADPH + H+ (R02291, EC 1.2.1.11). Catalysed by aspartate-semialdehyde dehydrogenase: OT_ostta01g02480.
(3) L-Aspartate 4-semialdehyde => (2S,4S)-4-Hydroxy-2,3,4,5-tetrahydrodipicolinate. L-Aspartate 4-semialdehyde + Pyruvate <=> (2S,4S)-4-Hydroxy-2,3,4,5-tetrahydrodipicolinate + H2O (R10147, EC 4.3.3.7). Catalysed by 4-hydroxy-tetrahydrodipicolinate synthase: OT_ostta05g01350.
(4) (2S,4S)-4-Hydroxy-2,3,4,5-tetrahydrodipicolinate => 2,3,4,5-Tetrahydrodipicolinate. 2,3,4,5-Tetrahydrodipicolinate + NAD+ + H2O <=> (2S,4S)-4-Hydroxy-2,3,4,5-tetrahydrodipicolinate + NADH + H+ (R04198, EC 1.17.1.8). Catalysed by 4-hydroxy-tetrahydrodipicolinate reductase: OT_ostta16g00560. Alternatively: 2,3,4,5-Tetrahydrodipicolinate + NADP+ + H2O <=> (2S,4S)-4-Hydroxy-2,3,4,5-tetrahydrodipicolinate + NADPH + H+ (R04199, EC 1.17.1.8). Catalysed by 4-hydroxy-tetrahydrodipicolinate reductase: OT_ostta16g00560.
(5) 2,3,4,5-Tetrahydrodipicolinate <=> LL-2,6-Diaminoheptanedioate. LL-2,6-Diaminoheptanedioate + 2-Oxoglutarate <=> 2,3,4,5-Tetrahydrodipicolinate + L-Glutamate + H2O (R07613, EC 2.6.1.83). Catalysed by LL-diaminopimelate aminotransferase: OT_ostta03g00830.
(6) LL-2,6-Diaminoheptanedioate <=> meso-2,6-Diaminoheptanedioate (R02735, EC 5.1.1.7). Catalysed by diaminopimelate epimerase: OT_ostta02g03980.
(7) meso-2,6-Diaminoheptanedioate => L-Lysine. meso-2,6-Diaminoheptanedioate <=> L-Lysine + CO2 (R00451, EC 4.1.1.20). Catalysed by diaminopimelate decarboxylase: OT_ostta18g01010.

Further reactions
* L-Homoserine <=> L-Aspartate 4-semialdehyde. L-Homoserine + NAD+ <=> L-Aspartate 4-semialdehyde + NADH + H+ (R01773, EC 1.1.1.3). Catalysed by homoserine dehydrogenase: OT_ostta05g05000; bifunctional aspartokinase / homoserine dehydrogenase 1: OT_ostta09g03600.
* L-Homoserine <=> L-Aspartate 4-semialdehyde. L-Homoserine + NADP+ <=> L-Aspartate 4-semialdehyde + NADPH + H+ (R01775, EC 1.1.1.3). Catalysed by homoserine dehydrogenase: OT_ostta05g05000; bifunctional aspartokinase / homoserine dehydrogenase 1: OT_ostta09g03600.

Modules complete in this genome
* Lysine biosynthesis, DAP aminotransferase pathway, aspartate => lysine (M00527)
